Butanoate metabolism in Anoxybacillus pushchinoensis

Class: Lipid metabolism. Proteins placed by automatic annotation (unreviewed entries).

Other members. Genes: SAMN05216169_100262 (A0A1I0SJ63)
